# SNARE interactions in vesicular transport - Phytophthora infestans
KEGG pathway pif04130
Organism: Phytophthora infestans (Eukaryotes > Protists > Stramenopiles > Oomycetes)
Projected from a reference pathway through KEGG orthologs, so not all of it need apply to this organism.
Class: Genetic Information Processing > Folding, sorting and degradation

Interactions and regulation (reference wiring, genes placed by orthology):
Key: -> activation, -| inhibition, => induced expression, =| repressed expression, --- binding, -+- dissociation, ..> indirect effect, -/- lost interaction, ... state change.
PITG_07914 [YKT6] -> PITG_00665 [VTI1] group (PITG_00665 [VTI1], PITG_02533 [VTI1], PITG_05592 [VTI1], PITG_07959 [VTI1])
PITG_10939 [BET1] -> the complex of PITG_08016 [SEC22] + PITG_13672 [GOSR2] + PITG_03887 [STX5]/PITG_09548 [STX5]
PITG_08016 [SEC22] -> the complex of PITG_11720 [SEC20]/PITG_19901 [SEC20] + PITG_06255 [USE1]

Genes:
PITG_01470: syntaxin-like protein [K08489]
PITG_01853: syntaxin-like protein [K08489]
PITG_03887: hypothetical protein [K08490]
PITG_09548: syntaxin-like protein [K08490]
PITG_00665: hypothetical protein [K08493]
PITG_02533: hypothetical protein [K08493]
PITG_05592: hypothetical protein [K08493]
PITG_07959: hypothetical protein [K08493]
PITG_03790: hypothetical protein [K08495]
PITG_13672: hypothetical protein [K08496]
PITG_11720: hypothetical protein [K08497]
PITG_19901: hypothetical protein [K08497]
PITG_04380: hypothetical protein [K08499]
PITG_10939: hypothetical protein [K08504]
PITG_10870: hypothetical protein [K08506]
PITG_06255: hypothetical protein [K08507]
PITG_00173: vesicle-associated membrane protein, putative [K08515]
PITG_03166: vesicle-associated membrane protein, putative [K08515]
PITG_14285: vesicle-associated membrane protein, putative [K08515]
PITG_07914: synaptobrevin-like protein [K08516]
PITG_08016: vesicle-trafficking protein SEC22b, putative [K08517]
